A KEGG organism pathway
Organism: Methanothermococcus okinawensis (Prokaryotes > Archaea > Methanobacteriota > Methanothermococcus)
Derived from the reference map by orthology, which does not show that the pathway is active here.

Reactions:
- ADP-glucose => Amylose. ADP-glucose + Amylose <=> ADP + Amylose (R02421, EC 2.4.1.21). Catalysed by starch synthase: Metok_1188.
- D-Glucose 1-phosphate => UDP-glucose. UTP + D-Glucose 1-phosphate <=> Diphosphate + UDP-glucose (R00289, EC 2.7.7.9). Catalysed by UTP--glucose-1-phosphate uridylyltransferase: Metok_0057.
- Starch => D-Glucose 1-phosphate. Starch + Orthophosphate <=> Amylose + D-Glucose 1-phosphate (R02111, EC 2.4.1.1). Catalysed by glycogen phosphorylase: Metok_0210.
- D-Glucose 6-phosphate <=> D-Fructose 6-phosphate (R00771, EC 5.3.1.9). Catalysed by glucose-6-phosphate isomerase: Metok_1189.
- Starch <=> Dextrin + Maltose (R02112, EC 3.2.1.1). Catalysed by alpha-amylase: Metok_1184.
- Maltodextrin => Maltose. Maltodextrin + H2O <=> Maltose (R11262, EC 3.2.1.1). Catalysed by alpha-amylase: Metok_1184.

Name of this pathway: Starch and sucrose metabolism - Methanothermococcus okinawensis
KEGG pathway mok00500
Class: Metabolism > Carbohydrate metabolism
